# Carotenoid biosynthesis - Photorhabdus laumondii subsp. laumondii TTO1
KEGG pathway plu00906
Organism: Photorhabdus laumondii subsp. laumondii TTO1 (Prokaryotes > Bacteria > Enterobacteria > Photorhabdus)
The steps and any description are KEGG's general ones. This genome's genes are matched to them by orthology.
Class: Metabolism > Metabolism of terpenoids and polyketides

Lycopene biosynthesis, geranylgeranyl-PP => lycopene (module M00097, complete in this genome)
(1) Geranylgeranyl diphosphate => Prephytoene diphosphate. 2 Geranylgeranyl diphosphate <=> Diphosphate + Prephytoene diphosphate (R02065, EC 2.5.1.32). Catalysed by 15-cis-phytoene synthase: crtB (plu4343).
(2) Prephytoene diphosphate => 15-cis-Phytoene. Prephytoene diphosphate <=> Diphosphate + 15-cis-Phytoene (R04218, EC 2.5.1.32). Catalysed by 15-cis-phytoene synthase: crtB.
(3) 15-cis-Phytoene => 15,9'-dicis-Phytofluene. Reaction R09653. No gene is listed for this step.
(4) 15,9'-dicis-Phytofluene => 9,15,9'-tricis-zeta-Carotene. Reaction R09654. No gene is listed for this step.
(5) 9,15,9'-tricis-zeta-Carotene => 9,9'-dicis-zeta-Carotene. Reaction R09655. No gene is listed for this step.
(6) 9,9'-dicis-zeta-Carotene => 7,9,9'-tricis-Neurosporene. Reaction R09656. No gene is listed for this step.
(7) 7,9,9'-tricis-Neurosporene => 7,9,7',9'-tetracis-Lycopene. Reaction R09658. No gene is listed for this step.
(8) 7,9,7',9'-tetracis-Lycopene => Lycopene. Reaction R07512. No gene is listed for this step.
(9) From the product of step 2: 15-cis-Phytoene => all-trans-Phytofluene. 15-cis-Phytoene + Acceptor <=> all-trans-Phytofluene + Reduced acceptor (R09692, EC 1.3.99.28, 1.3.99.29, 1.3.99.31). Catalysed by phytoene desaturase: crtI (plu4342).
(10) all-trans-Phytofluene => all-trans-zeta-Carotene. all-trans-Phytofluene + Acceptor <=> all-trans-zeta-Carotene + Reduced acceptor (R04787, EC 1.3.99.28, 1.3.99.29, 1.3.99.31). Catalysed by phytoene desaturase: crtI.
(11) all-trans-zeta-Carotene => all-trans-Neurosporene. all-trans-zeta-Carotene + Reduced acceptor + Oxygen <=> all-trans-Neurosporene + 2 H2O + Acceptor (R04798, EC 1.3.99.26, 1.3.99.28, 1.3.99.31). Catalysed by phytoene desaturase: crtI.
(12) all-trans-Neurosporene => Lycopene. all-trans-Neurosporene + Reduced acceptor + Oxygen <=> Lycopene + Acceptor + 2 H2O (R04800, EC 1.3.99.26, 1.3.99.31). Catalysed by phytoene desaturase: crtI.

Zeaxanthin biosynthesis, lycopene => beta-carotene => zeaxanthin (module M01045, partly present)
(1) Lycopene <=> gamma-Carotene (R05341, EC 5.5.1.19). Catalysed by lycopene beta-cyclase: crtY (plu4341).
(2) gamma-Carotene <=> beta-Carotene (R03824, EC 5.5.1.19). Catalysed by lycopene beta-cyclase: crtY.
(3) beta-Carotene => beta-Cryptoxanthin. Reaction R07558. No gene is listed for this step.
(4) beta-Cryptoxanthin => Zeaxanthin. Reaction R07559. No gene is listed for this step.

Further reactions
- delta-Carotene <=> alpha-Carotene (R06962, EC 5.5.1.19). Catalysed by lycopene beta-cyclase: crtY.
- Prephytoene diphosphate => 15-cis-Phytoene. Prephytoene diphosphate <=> all-trans-Phytoene + Diphosphate (R07270, EC 2.5.1.32). Catalysed by 15-cis-phytoene synthase: crtB.
- all-trans-Neurosporene <=> beta-Zeacarotene (R04801, EC 5.5.1.19). Catalysed by lycopene beta-cyclase: crtY.
- beta-Zeacarotene <=> 7,8-Dihydro-beta-carotene (R07856, EC 5.5.1.19). Catalysed by lycopene beta-cyclase: crtY.

Modules complete in this genome
- Lycopene biosynthesis, geranylgeranyl-PP => lycopene (M00097)
